# Mismatch repair - Corynebacterium humireducens
KEGG pathway chm03430
Organism: Corynebacterium humireducens (Prokaryotes > Bacteria > Actinomycetota > Corynebacterium)
Genes are placed on KEGG's reference pathway by orthology. The organism may not use every step.
Class: Genetic Information Processing > Replication and repair

## Genes
  B842_02930: hypothetical protein [K03657; EC 5.6.2.4]
  B842_02945: ATP-dependent DNA helicase [K03657; EC 5.6.2.4]
  B842_03640: ATP-dependent DNA helicase [K03657; EC 5.6.2.4]
  xseA (B842_04515): exodeoxyribonuclease VII large subunit [K03601; EC 3.1.11.6]
  B842_04510: Exodeoxyribonuclease small subunit [K03602; EC 3.1.11.6]
  B842_03450: ssDNA-binding protein [K03111]
  B842_10380: Single-stranded DNA-binding protein [K03111]
  B842_12380: single-stranded DNA-binding protein [K03111]
  dnaE (B842_08620): DNA polymerase III subunit alpha [K02337; EC 2.7.7.7]
  B842_00010: DNA polymerase III subunit beta [K02338; EC 2.7.7.7]
  B842_00855: DNA polymerase III subunits gamma and tau [K02343; EC 2.7.7.7]
  B842_09920: hypothetical protein [K02340; EC 2.7.7.7]
  B842_01160: DNA polymerase III subunit delta' [K02341; EC 2.7.7.7]
  B842_00895: DNA polymerase III subunit epsilon [K02342; EC 2.7.7.7]
  B842_05580: DNA polymerase III subunit epsilon [K02342; EC 2.7.7.7]
  B842_05800: DNA polymerase III epsilon subunit [K02342; EC 2.7.7.7]
  B842_08560: DNA polymerase III epsilon subunit [K02342; EC 2.7.7.7]
  ligA (B842_05600): NAD-dependent DNA ligase LigA [K01972; EC 6.5.1.2]
  B842_03385: D12 class N6 adenine-specific DNA methyltransferase [K06223; EC 2.1.1.72]
